Phytoene biosynthesis in Mycobacterium szulgai

Class: Carotenoid biosynthesis. Proteins placed by automatic annotation (unreviewed entries).

Other members. Genes: AWC27_20180 (A0A1X2F7I1), AWC27_18290 (A0A1X2FG28)
